# Protein homeostasis > ubiquitin-proteasome system > 26S proteasome > 20S core particle > alpha-type components > component alpha type-7

Organism: Eragrostis curvula
Source: MapMan bin assignment (PLAZA 5.0)

Genes assigned to this bin (2):
- EJB05_07572
- EJB05_36014

Identifier: 19.2.5.1.1.7
Parent bin: Protein homeostasis > ubiquitin-proteasome system > 26S proteasome > 20S core particle > alpha-type components
